One subsystem of EMBL GEMs Clostridium hungatei DSM 14427, a genome-scale metabolic model of Clostridium hungatei DSM 14427: 20 reactions and 21 genes.
The model file names no subsystems; reactions are grouped by the subsystem or pathway that their identifiers have in BiGG, VMH, KEGG or MetaCyc, so a group may be only a fragment of its pathway.

reaction | equation | compartment | EC | gene rule | PMID
4-aminobutyrate transaminase | 4-Aminobutanoate + 2-Oxoglutarate => L-Glutamate + Succinic semialdehyde | cytosol | 2.6.1.19 | WP_080063322.1 or WP_080063576.1 or WP_080066237.1 | -
N-acetylglutamate synthase | Acetyl-CoA + L-Glutamate => N-Acetyl-L-glutamate + Coenzyme A + H+ | cytosol | 2.3.1.1 | WP_080064278.1 or WP_080064855.1 | -
Acetylglutamate kinase | N-Acetyl-L-glutamate + ATP => N-Acetyl-L-glutamyl 5-phosphate + ADP | cytosol | 2.7.2.8 | WP_080063320.1 | -
N-acetyl-g-glutamyl-phosphate reductase | N-Acetyl-L-glutamate 5-semialdehyde + Nicotinamide adenine dinucleotide phosphate + Phosphate <=> N-Acetyl-L-glutamyl 5-phosphate + H+ + Nicotinamide adenine dinucleotide phosphate - reduced | cytosol | 1.2.1.38 | WP_080063319.1 | -
Acetylornithine transaminase | N2-Acetyl-L-ornithine + 2-Oxoglutarate <=> N-Acetyl-L-glutamate 5-semialdehyde + L-Glutamate | cytosol | 2.6.1.11 | WP_080063322.1 | -
Glutamate 5-kinase | ATP + L-Glutamate => ADP + L-Glutamate 5-phosphate | cytosol | 2.7.2.11 | WP_080063777.1 | -
Glutamate-5-semialdehyde dehydrogenase | L-Glutamate 5-phosphate + H+ + Nicotinamide adenine dinucleotide phosphate - reduced => L-Glutamate 5-semialdehyde + Nicotinamide adenine dinucleotide phosphate + Phosphate | cytosol | 1.2.1.41 | WP_080065637.1 | -
L-glutamate 5-semialdehyde dehydratase (spontaneous) | L-Glutamate 5-semialdehyde => 1-Pyrroline-5-carboxylate + H+ + H2O | cytosol | - | none (spontaneous) | -
Pyrroline-5-carboxylate reductase | 1-Pyrroline-5-carboxylate + 2 H+ + Nicotinamide adenine dinucleotide phosphate - reduced => Nicotinamide adenine dinucleotide phosphate + L-Proline | cytosol | 1.5.1.2 | WP_080064877.1 | -
Pyrroline-5-carboxylate reductase(nadh) | 1-Pyrroline-5-carboxylate + 2 H+ + Nicotinamide adenine dinucleotide - reduced => Nicotinamide adenine dinucleotide + L-Proline | cytosol | 1.5.99.8 | WP_080064877.1 | -
Glutamate 5 semialdehyde dehydrogenase | L-Glutamate 5-phosphate + H+ + Nicotinamide adenine dinucleotide - reduced => L-Glutamate 5-semialdehyde + Nicotinamide adenine dinucleotide + Phosphate | cytosol | 1.2.1.41 | WP_080065637.1 | -
Carbamoyl-phosphate synthase (glutamine-hydrolysing) | 2 ATP + L-Glutamine + H2O + Bicarbonate => 2 ADP + Carbamoyl phosphate + L-Glutamate + 2 H+ + Phosphate | cytosol | 6.3.5.5 | (WP_080063323.1 and WP_080063324.1) or (WP_080063324.1 and WP_080065257.1) or (WP_080065257.1 and WP_080065258.1) | -
Ornithine carbamoyltransferase | Carbamoyl phosphate + Ornithine <=> L-Citrulline + H+ + Phosphate | cytosol | 2.1.3.3 | WP_080063325.1 | -
Argininosuccinate synthase | L-Aspartate + ATP + L-Citrulline => AMP + N(omega)-(L-Arginino)succinate + H+ + Diphosphate | cytosol | 6.3.4.5 | WP_080065068.1 or WP_080065469.1 | -
Argininosuccinate lyase | N(omega)-(L-Arginino)succinate <=> L-Arginine + Fumarate | cytosol | 4.3.2.1 | WP_080065470.1 | -
Arginine decarboxylase | L-Arginine + H+ => Agmatine + CO2 | cytosol | 4.1.1.19 | WP_080062791.1 or WP_080064153.1 | -
Agmatinase | Agmatine + H2O => Putrescine + Urea | cytosol | 3.5.3.11 | WP_080066446.1 | -
Putrescine Transaminase | 2-Oxoglutarate + Putrescine => 4-Aminobutanal + L-Glutamate | cytosol | 2.6.1.82 | WP_080063576.1 | -
Ornithine Decarboxylase | H+ + Ornithine => CO2 + Putrescine | cytosol | 4.1.1.17 | WP_080062791.1 | -
Ornithine transaminase | 2-Oxoglutarate + Ornithine => L-Glutamate + L-Glutamate 5-semialdehyde | cytosol | 2.6.1.13 | WP_080063322.1 | -

Subsystem: Arginine and proline metabolism